# Glyoxylate and dicarboxylate metabolism - Salvelinus namaycush (lake trout)
KEGG pathway snh00630
Organism: Salvelinus namaycush (lake trout) (Eukaryotes > Animals > Fishes > other Teleostei)
The steps and any description are KEGG's general ones. This genome's genes are matched to them by orthology.
Class: Metabolism > Carbohydrate metabolism

Propanoyl-CoA metabolism, propanoyl-CoA => succinyl-CoA (module M00741, complete in this genome)
Step 1: Propanoyl-CoA => (S)-Methylmalonyl-CoA. ATP + Propanoyl-CoA + HCO3- <=> ADP + Orthophosphate + (S)-Methylmalonyl-CoA (R01859, EC 6.4.1.3). Catalysed by propionyl-CoA carboxylase alpha subunit: pcca (120033355); propionyl-CoA carboxylase beta subunit: 120051379.
Step 2: (S)-Methylmalonyl-CoA => (R)-Methylmalonyl-CoA. (R)-Methylmalonyl-CoA <=> (S)-Methylmalonyl-CoA (R02765, EC 5.1.99.1). Catalysed by methylmalonyl-CoA/ethylmalonyl-CoA epimerase: 120025160, mcee (120056032).
Step 3: (R)-Methylmalonyl-CoA <=> Succinyl-CoA (R00833, EC 5.4.99.2). Catalysed by methylmalonyl-CoA mutase: 120024065.

Photorespiration (module M00532, partly present)
Step 1: D-Ribulose 1,5-bisphosphate => 2-Phosphoglycolate + 3-Phospho-D-glycerate. Reaction R03140. No gene is listed for this step.
Step 2: 2-Phosphoglycolate => Glycolate. 2-Phosphoglycolate + H2O <=> Glycolate + Orthophosphate (R01334, EC 3.1.3.18). Catalysed by phosphoglycolate phosphatase: pgp (120029619).
Step 3: Glycolate + Oxygen <=> Glyoxylate + Hydrogen peroxide (R00475, EC 1.1.3.15). Catalysed by (S)-2-hydroxy-acid oxidase: hao1 (120023603), 120057957, 120064079.
Step 4: Hydrogen peroxide => Oxygen. 2 Hydrogen peroxide <=> Oxygen + 2 H2O (R00009, EC 1.11.1.6). Catalysed by catalase: 120065276, cat (120066031).
Step 5: From the product of step 3: Glyoxylate + L-Glutamate => 2-Oxoglutarate + Glycine. Glycine + 2-Oxoglutarate <=> Glyoxylate + L-Glutamate (R00372, EC 2.6.1.44). Catalysed by alanine-glyoxylate transaminase / (R)-3-amino-2-methylpropionate-pyruvate transaminase: agxt2 (120044878); alanine-glyoxylate transaminase / serine-glyoxylate transaminase / serine-pyruvate transaminase: agxta (120053581), agxtb (120055771).
  Alternative to step 5: Glyoxylate => Glycine. L-Alanine + Glyoxylate <=> Pyruvate + Glycine (R00369, EC 2.6.1.44). Catalysed by alanine-glyoxylate transaminase / (R)-3-amino-2-methylpropionate-pyruvate transaminase: agxt2; alanine-glyoxylate transaminase / serine-glyoxylate transaminase / serine-pyruvate transaminase: agxta, agxtb.
Step 6: Glycine => L-Serine. 5,10-Methylenetetrahydrofolate + Glycine + H2O <=> Tetrahydrofolate + L-Serine (R00945, EC 2.1.2.1). Catalysed by glycine hydroxymethyltransferase: shmt2 (120057762).
Step 7: L-Serine + Glyoxylate <=> Hydroxypyruvate + Glycine (R00588, EC 2.6.1.45). Catalysed by alanine-glyoxylate transaminase / serine-glyoxylate transaminase / serine-pyruvate transaminase: agxta, agxtb.
Step 8: Hydroxypyruvate => D-Glycerate. D-Glycerate + NAD+ <=> Hydroxypyruvate + NADH + H+ (R01388, EC 1.1.1.81). Catalysed by glyoxylate/hydroxypyruvate reductase: 120047481, 120062373. Alternatively: D-Glycerate + NADP+ <=> Hydroxypyruvate + NADPH + H+ (R01392, EC 1.1.1.79, 1.1.1.81). Catalysed by glyoxylate/hydroxypyruvate reductase: 120047481, 120062373.
Step 9: D-Glycerate => 3-Phospho-D-glycerate. Reaction R01514. No gene is listed for this step.
Step 10: From the product of step 7: Glycine => Ammonia. Glycine + Tetrahydrofolate + NAD+ <=> 5,10-Methylenetetrahydrofolate + Ammonia + CO2 + NADH + H+ (R01221, EC 1.4.1.27). Catalysed by glycine cleavage system P protein (glycine dehydrogenase): 120056914, 120063112; dihydrolipoyl dehydrogenase: 120052383, 120066133; glycine cleavage system T protein (aminomethyltransferase): amt (120061278); glycine cleavage system H protein: 120025128, 120053466, 120056115, 120066699.

Glyoxylate cycle (module M00012, partly present)
Step 1: Acetyl-CoA + Oxaloacetate <=> Citrate. Citrate + CoA <=> Acetyl-CoA + H2O + Oxaloacetate (R00351, EC 2.3.3.1). Catalysed by citrate synthase: 120059256, 120061113, 120065239.
Step 2: Citrate <=> cis-Aconitate. Citrate <=> cis-Aconitate + H2O (R01325, EC 4.2.1.3). Catalysed by aconitate hydratase: 120029506, 120033903, 120037725, 120046770, aco1 (120049649).
Step 3: cis-Aconitate <=> Isocitrate. Isocitrate <=> cis-Aconitate + H2O (R01900, EC 4.2.1.3). Catalysed by aconitate hydratase: 120029506, 120033903, 120037725, 120046770, aco1.
Step 4: Isocitrate => Glyoxylate. Reaction R00479. No gene is listed for this step.
Step 5: Acetyl-CoA + Glyoxylate => (S)-Malate. Reaction R00472 or R00473 then R10612. No gene is listed for this step.
Step 6: (S)-Malate <=> Oxaloacetate. (S)-Malate + NAD+ <=> Oxaloacetate + NADH + H+ (R00342, EC 1.1.1.37). Catalysed by malate dehydrogenase: 120032408, 120041728, 120042935, 120065478; malate dehydrogenase: 120030778, 120057019.

Further reactions
  Acetyl-CoA => Acetoacetyl-CoA. 2 Acetyl-CoA <=> CoA + Acetoacetyl-CoA (R00238, EC 2.3.1.9). Catalysed by acetyl-CoA C-acetyltransferase: acat2 (120019117), acat1 (120057089).
  (2S)-Ethylmalonyl-CoA <=> (2R)-Ethylmalonyl-CoA (R09979, EC 5.1.99.1). Catalysed by methylmalonyl-CoA/ethylmalonyl-CoA epimerase: 120025160, mcee.
  Glycolate <=> Glyoxylate. Glycolate + NADP+ <=> Glyoxylate + NADPH + H+ (R00465, EC 1.1.1.79). Catalysed by glyoxylate/hydroxypyruvate reductase: 120047481, 120062373.
  L-Glutamate => L-Glutamine. ATP + L-Glutamate + Ammonia <=> ADP + Orthophosphate + L-Glutamine (R00253, EC 6.3.1.2). Catalysed by glutamine synthetase: 120019984, 120025542, 120052621, glulb (120054964), 120055904.
  Hydroxypyruvate <=> 2-Hydroxy-3-oxopropanoate (R01394, EC 5.3.1.22). Catalysed by hydroxypyruvate isomerase: hyi (120054965).
  D-Glycerate => 2-Phospho-D-glycerate. D-Glycerate + ATP <=> 2-Phospho-D-glycerate + ADP (R08572, EC 2.7.1.165). Catalysed by glycerate 2-kinase: glyctk (120059058).
  Acetate => Acetyl-CoA. ATP + Acetate + CoA <=> AMP + Diphosphate + Acetyl-CoA (R00235, EC 6.2.1.1). Catalysed by acetyl-CoA synthetase: acss1 (120017589), 120038699, acss2l (120043290), 120059440, 120061265.
  4-Hydroxy-2-oxoglutarate <=> Pyruvate + Glyoxylate (R00470, EC 4.1.3.16). Catalysed by 4-hydroxy-2-oxoglutarate aldolase: hoga1 (120032829), 120032838.
  N-Formylderivatives => Formate. L-Formylkynurenine + H2O <=> Formate + L-Kynurenine (R01959, EC 3.5.1.9). Catalysed by arylformamidase: 120018170, 120041440.

Modules complete in this genome
  Propanoyl-CoA metabolism, propanoyl-CoA => succinyl-CoA (M00741)
  Glycine cleavage system (M00621)
